Organism: Micromonospora eburnea. Proteins placed by automatic annotation (unreviewed entries).

Sub-pathway: adenosylcobalamin from cob(II)yrinate a,c-diamide
Step 2 of 7: corrinoid adenosyltransferase (EC 2.5.1.17). Genes: GA0070604_5269 (A0A1C6VE72)
  2 cob(II)yrinate a,c diamide + reduced [electron-transfer flavoprotein] + 2 ATP = 2 adenosylcob(III)yrinate a,c-diamide + 2 triphosphate + oxidized [electron-transfer flavoprotein] + 3 H(+) [RHEA:11528]
  2 cob(II)alamin + reduced [electron-transfer flavoprotein] + 2 ATP = 2 adenosylcob(III)alamin + 2 triphosphate + oxidized [electron-transfer flavoprotein] + 3 H(+) [RHEA:28671]
Step 5 of 7: adenosylcobinamide-phosphate guanylyltransferase (EC 2.7.7.62); adenosylcobinamide kinase (EC 2.7.1.156). Genes: GA0070604_4713 (A0A1C6V825)
  adenosylcob(III)inamide phosphate + GTP + H(+) = adenosylcob(III)inamide-GDP + diphosphate [RHEA:22712]
  adenosylcob(III)inamide + ATP = adenosylcob(III)inamide phosphate + ADP + H(+) [RHEA:15769]
  adenosylcob(III)inamide + GTP = adenosylcob(III)inamide phosphate + GDP + H(+) [RHEA:15765]
Step 7 of 7: adenosylcobinamide-GDP ribazoletransferase (EC 2.7.8.26). Genes: cobS (GA0070604_4714, A0A1C6V7J4)
  alpha-ribazole + adenosylcob(III)inamide-GDP = adenosylcob(III)alamin + GMP + H(+) [RHEA:16049]
  alpha-ribazole 5'-phosphate + adenosylcob(III)inamide-GDP = adenosylcob(III)alamin 5'-phosphate + GMP + H(+) [RHEA:23560]

Not placed at a step:
Other members. Genes: cobQ (GA0070604_5153, A0A1C6VCY8), cobD (GA0070604_5154, A0A1C6VD15)

Pathway: adenosylcobalamin biosynthesis (cofactor biosynthesis) in Micromonospora eburnea.
